Organism: Cucumis sativus
Source: MapMan bin assignment (MapMan store resource 536)

Genes assigned to this bin (10):
csav3_1g004310, csav3_1g007120, csav3_1g034050, csav3_2g026510, csav3_3g000330, csav3_3g039320, csav3_4g037370, csav3_6g001670, csav3_6g021960, csav3_6g050540

MapMan bin: RNA biosynthesis > transcriptional regulation > Homeobox  transcription factor superfamily > transcription factor (WOX)
Identifier: 15.5.3.6
Parent bin: RNA biosynthesis > transcriptional regulation > Homeobox  transcription factor superfamily
